guanine and guanosine salvage II

Organism: Zea mays CML103
Source: MaizeGDB_E2P2_CML103 E2P2 pathway table (computationally predicted pathway/genome database)

Identifier: PWY-6599
Pathway class: Guanine and Guanosine Salvage
Evidence in the reference record: computational

Summary (from the reference record of this pathway):
Many organisms can synthesize guanosine nucleotides de novo. In that route GMP (GMP) is synthesized via inosine-5'-phosphate (IMP) and xanthosine-5-phosphate (XMP), which is converted to GMP by the action of GMP synthetase, an enzyme that can use either glutamine or ammonia as substrate (see guanosine nucleotides de novo biosynthesis). Note that the free base guanine or the ribonucleoside guanosine are not produced via the de novo pathway. Many organisms also use salvage enzymes to obtain purine bases and nucleosides and convert them to the corresponding nucleotides. The pathway described here is used by both prokaryotic and eukaryotic organisms for this purpose. For example, all parasitic protozoa (e.g. Plasmodium, Toxoplasma, Leishmania, Trypanosoma) lack the ability to synthesize purine nucleotides de novoand use this salvage pathway to convert purine bases and nucleosides obtained from their hosts to the corresponding nucleotides [PMID 3920982, 6316234]. After their uptake by specific transporters [PMID 7443300, 10743614] the purine nucleosides are first hydrolyzed to ribose and a base by nucleoside hydrolases. The bases are then converted to the concomitant nucleotides by xanthine-guanine phosphoribosyltransferase, which utilizes 5-phospho-α-D-ribose 1-diphosphate to convert the free base to the mononucleotide GMP. Nucleoside hydrolases from parasites are attractive drug targets against parasitic protozoa since no such activity has been reported thus far in mammalian cells [PMID 6396514]. The pathway has also been described in green plants. Other routes from guanosine to GMP are described in guanine and guanosine salvage I and guanine and guanosine salvage III.

Reactions in order:
1. guanosine + H2O => D-ribofuranose + guanine (EC 3.2.2.1; RXN0-366)
   enzyme: purine nucleosidase, encoded by Zm00021ab096460
2. guanine + 5-phospho-α-D-ribose 1-diphosphate => GMP + diphosphate (EC 2.4.2.8; GUANPRIBOSYLTRAN-RXN)
   enzyme: hypoxanthine phosphoribosyltransferase, encoded by Zm00021ab287110

Genes (2): Zm00021ab096460, Zm00021ab287110
